Protein biosynthesis > translation initiation > Pre-Initiation Complex (PIC) module > eIF1 PIC assembly factor activity
Anthoceros agrestis, MapMan bin assignment (PLAZA 5.0)

Identifier: 17.4.1.1
Parent bin: Protein biosynthesis > translation initiation > Pre-Initiation Complex (PIC) module
Child terms with annotated genes: Protein biosynthesis > translation initiation > Pre-Initiation Complex (PIC) module > eIF1 PIC assembly factor activity > assembly factor (eIF1) (3); Protein biosynthesis > translation initiation > Pre-Initiation Complex (PIC) module > eIF1 PIC assembly factor activity > assembly factor (eIF1A) (3)

Protein biosynthesis > translation initiation > Pre-Initiation Complex (PIC) module > eIF1 PIC assembly factor activity > assembly factor (eIF1) (3):
- AagrBONN_evm.TU.Sc2ySwM_362.497
- AagrBONN_evm.TU.Sc2ySwM_362.504
- AagrBONN_evm.TU.Sc2ySwM_362.650

Protein biosynthesis > translation initiation > Pre-Initiation Complex (PIC) module > eIF1 PIC assembly factor activity > assembly factor (eIF1A) (3):
AagrBONN_evm.TU.Sc2ySwM_228.1165, AagrBONN_evm.TU.Sc2ySwM_228.4850, AagrBONN_evm.TU.Sc2ySwM_368.1894
